L-isoleucine biosynthesis in Tolumonas auensis DSM 9187

Class: Amino-acid biosynthesis. Proteins placed by automatic annotation (unreviewed entries).

Sub-pathway: 2-oxobutanoate from L-threonine
Step 1 of 1: threonine ammonia-lyase (EC 4.3.1.19). Genes: ilvA (Tola_3094, C4LDS2)
  L-threonine = 2-oxobutanoate + NH4(+) [RHEA:22108]

Sub-pathway: L-isoleucine from 2-oxobutanoate
Step 1 of 4: acetolactate synthase (EC 2.2.1.6). Genes: Tola_0611 (C4LAN6), Tola_0612 (C4LAN7), Tola_3090 (C4LDR8)
  2 pyruvate + H(+) = (2S)-2-acetolactate + CO2 [RHEA:25249]
Step 4 of 4: branched-chain-amino-acid transaminase (EC 2.6.1.42). Genes: ilvE (Tola_3092, C4LDS0)
  L-valine + 2-oxoglutarate = 3-methyl-2-oxobutanoate + L-glutamate [RHEA:24813]
  L-isoleucine + 2-oxoglutarate = (S)-3-methyl-2-oxopentanoate + L-glutamate [RHEA:24801]
  L-leucine + 2-oxoglutarate = 4-methyl-2-oxopentanoate + L-glutamate [RHEA:18321]
